Protoporphyrin-IX biosynthesis in Dibothriocephalus latus

Class: Porphyrin-containing compound metabolism. Proteins placed by automatic annotation (unreviewed entries).

Sub-pathway: coproporphyrinogen-III from 5-aminolevulinate
Step 1 of 4: porphobilinogen synthase (EC 4.2.1.24). Genes: DILT_LOCUS809 (A0A3P6PXJ2)
  2 5-aminolevulinate = porphobilinogen + 2 H2O + H(+) [RHEA:24064]

Not placed at a step:
Other members. Genes: DILT_LOCUS14970 (A0A3P7ML18), DILT_LOCUS14444 (A0A3P7N0U6), DILT_LOCUS7320 (A0A3P7NQK7)
